Chlorophyll biosynthesis in Roseateles toxinivorans

Class: Porphyrin-containing compound metabolism. Proteins placed by automatic annotation (unreviewed entries).

Member: magnesium-protoporphyrin IX monomethyl ester (oxidative) cyclase (EC 1.14.13.81). Genes: acsF (DES47_103699, A0A4R6QNF6)
  Mg-protoporphyrin IX 13-monomethyl ester + 3 NADPH + 3 O2 + 2 H(+) = 3,8-divinyl protochlorophyllide a + 3 NADP(+) + 5 H2O [RHEA:33235]
Member: 3,8-divinyl protochlorophyllide a 8-vinyl-reductase (NADPH) (EC 1.3.1.75). Genes: DES47_103726 (A0A4R6QN12)
  protochlorophyllide a + NADP(+) = 3,8-divinyl protochlorophyllide a + NADPH + H(+) [RHEA:48884]
